Pyridoxal phosphate biosynthesis in Jiella pelagia HL-NP1

Genome GCF_026898155.1 (Alphaproteobacteria); 4 of 8 orthologous groups present.

- PdxB, 4-phosphoerythronate dehydrogenase (COG1052; EC 1.1.1.290): OH818_RS11590 (WP_268883112.1, 314 aa), OH818_RS15860 (WP_268879538.1, 318 aa), OH818_RS20790 (WP_268880340.1, 338 aa), OH818_RS25690 (WP_268881060.1, 319 aa)
  4-phospho-D-erythronate + NAD(+) = (R)-3-hydroxy-2-oxo-4-phosphooxybutanoate + NADH + H(+)
- pdxA, 4-hydroxy-L-threonine phosphate dehydrogenase PdxA (COG1995; EC 1.1.1.262): OH818_RS18960 (WP_268880029.1, 153 aa)
  4-(phosphooxy)-L-threonine + NAD(+) = 3-amino-2-oxopropyl phosphate + CO2 + NADH
- pdxJ, Pyridoxine 5'-phosphate synthase PdxJ (COG0854; EC 2.6.99.2): OH818_RS22865 (WP_268880659.1, 248 aa)
  3-amino-2-oxopropyl phosphate + 1-deoxy-D-xylulose 5-phosphate = pyridoxine 5'-phosphate + phosphate + 2 H2O + H(+)
- pdxH, Pyridoxine/pyridoxamine 5'-phosphate oxidase (COG0259; EC 1.4.3.5): OH818_RS25605 (WP_268881044.1, 206 aa)
  (1) pyridoxamine 5'-phosphate + O2 + H2O = pyridoxal 5'-phosphate + H2O2 + NH4(+). (2) pyridoxine 5'-phosphate + O2 = pyridoxal 5'-phosphate + H2O2
Not found in this genome: dxs (COG1154), pdxK (COG2240), SNZ1 (COG0214), SNZ2 (COG0311)
